Organism: Sphingobium wenxiniae. Proteins placed by automatic annotation (unreviewed entries).

Sub-pathway: dimethylallyl diphosphate from (2E)-4-hydroxy-3-methylbutenyl diphosphate
Step 1 of 1: 4-hydroxy-3-methylbut-2-enyl diphosphate reductase (EC 1.17.7.4). Genes: ispH (ATN00_09330, A0A0S3EYM3)
  isopentenyl diphosphate + 2 oxidized [2Fe-2S]-[ferredoxin] + H2O = (2E)-4-hydroxy-3-methylbut-2-enyl diphosphate + 2 reduced [2Fe-2S]-[ferredoxin] + 2 H(+) [RHEA:24488]
  dimethylallyl diphosphate + 2 oxidized [2Fe-2S]-[ferredoxin] + H2O = (2E)-4-hydroxy-3-methylbut-2-enyl diphosphate + 2 reduced [2Fe-2S]-[ferredoxin] + 2 H(+) [RHEA:24825]
Step 1 of 1: 4-hydroxy-3-methylbut-2-enyl diphosphate reductase (EC 1.17.7.4). Genes: ispH (IQ35_01325, A0A562KIL6)
  dimethylallyl diphosphate + 2 oxidized [2Fe-2S]-[ferredoxin] + H2O = (2E)-4-hydroxy-3-methylbut-2-enyl diphosphate + 2 reduced [2Fe-2S]-[ferredoxin] + 2 H(+) [RHEA:24825]
  isopentenyl diphosphate + 2 oxidized [2Fe-2S]-[ferredoxin] + H2O = (2E)-4-hydroxy-3-methylbut-2-enyl diphosphate + 2 reduced [2Fe-2S]-[ferredoxin] + 2 H(+) [RHEA:24488]

Pathway: dimethylallyl diphosphate biosynthesis (isoprenoid biosynthesis) in Sphingobium wenxiniae.
